Organism: Solanum tuberosum
Source: MapMan bin assignment (Mercator4 v7, UniTato)

Genes assigned to this bin (1):
- Soltu.DM.03G027300

MapMan bin: 25 > 1 > 2 > 4 > 1
Identifier: 25.1.2.4.1
Parent bin: 25 > 1 > 2 > 4
